EMBL GEMs Thiomicrorhabdus arctica DSM 13458: Arginine and proline metabolism
Organism: Thiomicrorhabdus arctica DSM 13458
23 reactions and 21 genes.
The model file names no subsystems; reactions are grouped by the subsystem or pathway that their identifiers have in BiGG, VMH, KEGG or MetaCyc, so a group may be only a fragment of its pathway.

- 4-Aminobutanoate + 2-Oxoglutarate => L-Glutamate + Succinic semialdehyde in the cytosol. 4-aminobutyrate transaminase (EC 2.6.1.19), encoded by WP_019557719.1.
- Acetyl-CoA + L-Glutamate => N-Acetyl-L-glutamate + CoA + H+ in the cytosol. N-acetylglutamate synthase (EC 2.3.1.1), encoded by WP_019555795.1 or WP_019555804.1.
- N-Acetyl-L-glutamate + ATP => N-Acetyl-L-glutamyl 5-phosphate + ADP in the cytosol. Acetylglutamate kinase (EC 2.7.2.8), encoded by WP_019557927.1.
- N-Acetyl-L-glutamate 5-semialdehyde + NADP+ + Phosphate <=> N-Acetyl-L-glutamyl 5-phosphate + H+ + NADPH in the cytosol. N-acetyl-g-glutamyl-phosphate reductase (EC 1.2.1.38), encoded by WP_019557049.1.
- N2-Acetyl-L-ornithine + 2-Oxoglutarate <=> N-Acetyl-L-glutamate 5-semialdehyde + L-Glutamate in the cytosol. Acetylornithine transaminase (EC 2.6.1.11), encoded by WP_019557719.1.
- N-Acetyl-L-glutamate 5-semialdehyde + H2O => Acetate + L-Glutamate 5-semialdehyde in the cytosol. N-acetylornithine deacetylase, no gene assigned.
- L-Glutamate 5-semialdehyde => 1-Pyrroline-5-carboxylate + H+ + H2O in the cytosol. L-glutamate 5-semialdehyde dehydratase (spontaneous), spontaneous (no gene).
- 1-Pyrroline-5-carboxylate + 2 H+ + NADPH => NADP+ + L-Proline in the cytosol. Pyrroline-5-carboxylate reductase (EC 1.5.1.2), encoded by WP_026329720.1.
- ATP + L-Glutamate => ADP + L-Glutamate 5-phosphate in the cytosol. Glutamate 5-kinase (EC 2.7.2.11), encoded by WP_019557054.1.
- L-Glutamate 5-phosphate + H+ + NADPH => L-Glutamate 5-semialdehyde + NADP+ + Phosphate in the cytosol. Glutamate-5-semialdehyde dehydrogenase (EC 1.2.1.41), encoded by WP_019557656.1.
- H2O + NAD+ + Succinic semialdehyde => 2 H+ + NADH + Succinate in the cytosol. Succinate-semialdehyde dehydrogenase (NAD) (EC 1.2.1.24), encoded by WP_019556477.1.
- H2O + NADP+ + Succinic semialdehyde => 2 H+ + NADPH + Succinate in the cytosol. Succinate-semialdehyde dehydrogenase (NADP) (EC 1.2.1.79), encoded by WP_019556477.1 or WP_019557941.1.
- S-Adenosyl-L-methionine + H+ => S-Adenosylmethioninamine + CO2 in the cytosol. Adenosylmethionine decarboxylase (EC 4.1.1.50), encoded by WP_019557127.1.
- S-Adenosylmethioninamine + Putrescine => 5-Methylthioadenosine + H+ + Spermidine in the cytosol. Spermidine synthase (EC 2.5.1.16), encoded by WP_019557126.1.
- 5-Methylthioadenosine + H2O => 5-Methylthio-D-ribose + Adenine in the cytosol. Methylthioadenosine nucleosidase (EC 3.2.2.9), encoded by WP_019557470.1.
- H2O + L-Prolinylglycine => Glycine + L-Proline in the cytosol. Aminopeptidase (pro-gly), encoded by WP_019556760.1 or WP_019556933.1.
- 2 ATP + L-Glutamine + H2O + Bicarbonate => 2 ADP + Carbamoyl phosphate + L-Glutamate + 2 H+ + Phosphate in the cytosol. Carbamoyl-phosphate synthase (glutamine-hydrolysing) (EC 6.3.5.5), encoded by WP_019555966.1 or WP_019555967.1 or (WP_019555966.1 and WP_019555967.1).
- Carbamoyl phosphate + Ornithine <=> L-Citrulline + H+ + Phosphate in the cytosol. Ornithine carbamoyltransferase (EC 2.1.3.3), encoded by WP_019557718.1.
- L-Aspartate + ATP + L-Citrulline => AMP + N(omega)-(L-Arginino)succinate + H+ + Diphosphate in the cytosol. Argininosuccinate synthase (EC 6.3.4.5), encoded by WP_019556353.1.
- N(omega)-(L-Arginino)succinate <=> L-Arginine + Fumarate in the cytosol. Argininosuccinate lyase (EC 4.3.2.1), encoded by WP_019557338.1.
- H+ + Ornithine => CO2 + Putrescine in the cytosol. Ornithine Decarboxylase (EC 4.1.1.17), encoded by WP_019557125.1.
- 2-Oxoglutarate + Putrescine => 4-Aminobutanal + L-Glutamate in the cytosol. Putrescine Transaminase (EC 2.6.1.82), no gene assigned.
- 2-Oxoglutarate + Ornithine => L-Glutamate + L-Glutamate 5-semialdehyde in the cytosol. Ornithine transaminase (EC 2.6.1.13), encoded by WP_019557719.1.

Genes: WP_019557719.1, WP_019557927.1, WP_019555795.1, WP_019555804.1, WP_019557127.1, WP_019557049.1, WP_019556760.1, WP_019556933.1, WP_019557338.1, WP_019556353.1, WP_019555966.1, WP_019555967.1, WP_019557656.1, WP_019557054.1, WP_019557470.1, WP_019557718.1, WP_019557125.1, WP_026329720.1, WP_019557126.1, WP_019556477.1, WP_019557941.1